Organism: Actinophytocola xanthii. Proteins placed by automatic annotation (unreviewed entries).

Sub-pathway: adenosylcobalamin from cob(II)yrinate a,c-diamide
Step 2 of 7: corrinoid adenosyltransferase (EC 2.5.1.17). Genes: BU204_05275 (A0A1Q8CWF0)
  2 cob(II)alamin + reduced [electron-transfer flavoprotein] + 2 ATP = 2 adenosylcob(III)alamin + 2 triphosphate + oxidized [electron-transfer flavoprotein] + 3 H(+) [RHEA:28671]
  2 cob(II)yrinate a,c diamide + reduced [electron-transfer flavoprotein] + 2 ATP = 2 adenosylcob(III)yrinate a,c-diamide + 2 triphosphate + oxidized [electron-transfer flavoprotein] + 3 H(+) [RHEA:11528]
Step 5 of 7: adenosylcobinamide-phosphate guanylyltransferase (EC 2.7.7.62); adenosylcobinamide kinase (EC 2.7.1.156). Genes: BU204_13890 (A0A1Q8CRH7)
  adenosylcob(III)inamide phosphate + GTP + H(+) = adenosylcob(III)inamide-GDP + diphosphate [RHEA:22712]
  adenosylcob(III)inamide + GTP = adenosylcob(III)inamide phosphate + GDP + H(+) [RHEA:15765]
  adenosylcob(III)inamide + ATP = adenosylcob(III)inamide phosphate + ADP + H(+) [RHEA:15769]
Step 7 of 7: adenosylcobinamide-GDP ribazoletransferase (EC 2.7.8.26). Genes: cobS (BU204_13880, A0A1Q8CRI1)
  alpha-ribazole + adenosylcob(III)inamide-GDP = adenosylcob(III)alamin + GMP + H(+) [RHEA:16049]
  alpha-ribazole 5'-phosphate + adenosylcob(III)inamide-GDP = adenosylcob(III)alamin 5'-phosphate + GMP + H(+) [RHEA:23560]

Not placed at a step:
Other members. Genes: BU204_35385 (A0A1Q8BZX9), cobQ (BU204_27900, A0A1Q8CG93), cobD (BU204_16195, A0A1Q8CQB0), cobH (BU204_02890, A0A1Q8CY75), BU204_02895 (A0A1Q8CY86), BU204_02905 (A0A1Q8CYB7), BU204_02900 (A0A1Q8CYD1)

Pathway: adenosylcobalamin biosynthesis (cofactor biosynthesis) in Actinophytocola xanthii.
